Glyoxylate cycle in Nocardia puris

Class: Carbohydrate metabolism. Proteins placed by automatic annotation (unreviewed entries).

Sub-pathway: (S)-malate from isocitrate
Step 2 of 2: malate synthase (EC 2.3.3.9). Genes: glcB (DFR74_102218, A0A366DW98)
  glyoxylate + acetyl-CoA + H2O = (S)-malate + CoA + H(+) [RHEA:18181]
